EMBL GEMs Pararhizobium antarcticum 59: Membrane Metabolism
Organism: Pararhizobium antarcticum 59
9 reactions and 1 gene.
The model file names no subsystems; reactions are grouped by the subsystem or pathway that their identifiers have in BiGG, VMH, KEGG or MetaCyc, so a group may be only a fragment of its pathway.

1. FASm220
   3 H+ + (S)-Methylmalonyl-CoA + 2 NADPH + Arachidic acid → CO2 + CoA + H2O + 2 NADP+ + Methyl behenic acid  (cytosol)
   Genes: WP_071831118.1

2. FASm240
   3 H+ + (S)-Methylmalonyl-CoA + 2 NADPH + Methyl behenic acid → CO2 + CoA + H2O + 2 NADP+ + Dimethyl lignoceric acid  (cytosol)
   Genes: WP_071831118.1

3. FASm260
   3 H+ + (S)-Methylmalonyl-CoA + 2 NADPH + Dimethyl lignoceric acid → CO2 + CoA + H2O + 2 NADP+ + Tri-methyl hexacosanoate  (cytosol)
   Genes: WP_071831118.1

4. FASm280
   3 H+ + (S)-Methylmalonyl-CoA + 2 NADPH + Tri-methyl hexacosanoate → CO2 + CoA + H2O + 2 NADP+ + Tetra-methyl octacosanoate  (cytosol)
   Genes: WP_071831118.1

5. PDIMAS
   2 H+ + 2 Tetra-methyl octacosanoate + Phthiocerol A → 2 H2O + Phthiocerol dimycocerosate A (Mtb)  (cytosol)

6. PREPTHS
   14 H+ + 2 Malonyl-CoA + 2 (S)-Methylmalonyl-CoA + 10 NADPH + Eicosanoyl-ACP (n-C20:0) → 2 CO2 + 4 CoA + 5 H2O + 10 NADP+ + Phthiocerol precursor bound ACP  (cytosol)

7. PREPHACPH
   H2O + Phthiocerol precursor bound ACP → Acyl carrier protein + H+ + Phthiocerol precursor  (cytosol)

8. PHTHDLS
   H+ + Phthiocerol precursor → CO2 + Phthiodolone  (cytosol)

9. PHTHS
   S-Adenosyl-L-methionine + NADPH + Phthiodolone → S-Adenosyl-L-homocysteine + NADP+ + Phthiocerol A  (cytosol)